# Protein homeostasis > ubiquitin-proteasome system > ubiquitin-fold protein conjugation > ubiquitin conjugation (ubiquitylation)

Organism: Chenopodium quinoa
Source: MapMan bin assignment (PLAZA 5.0)

Protein homeostasis > ubiquitin-proteasome system > ubiquitin-fold protein conjugation > ubiquitin conjugation (ubiquitylation) > ubiquitin-fold protein (UBQ) (6):
AUR62004467, AUR62015654, AUR62035392, LOC110700177, LOC110721034, LOC110731351

Protein homeostasis > ubiquitin-proteasome system > ubiquitin-fold protein conjugation > ubiquitin conjugation (ubiquitylation) > ubiquitin-activating E1 protein (UBA) (4):
LOC110684676 LOC110684186 AUR62030510 LOC110733898

Protein homeostasis > ubiquitin-proteasome system > ubiquitin-fold protein conjugation > ubiquitin conjugation (ubiquitylation) > ubiquitin-conjugating E2 protein (UBC) (30):
- AUR62043999
- LOC110726700 (ubiquitin-conjugating enzyme E2 34-like)
- LOC110738046 (ubiquitin-conjugating enzyme E2 32-like)
- LOC110685296 (ubiquitin-conjugating enzyme E2 34-like)
- LOC110712123 (ubiquitin-conjugating enzyme E2 2)
- AUR62034792
- LOC110714037 (ubiquitin-conjugating enzyme E2 4-like)
- LOC110702402 (ubiquitin-conjugating enzyme E2 5-like)
- AUR62022586
- AUR62008370
- LOC110688018 (ubiquitin-conjugating enzyme E2 34-like)
- LOC110711496 (ubiquitin-conjugating enzyme E2 22-like)
- LOC110700423 (ubiquitin-conjugating enzyme E2-23 kDa-like)
- AUR62010709
- LOC110686056 (ubiquitin-conjugating enzyme E2 36-like)
- AUR62004113
- AUR62028822
- AUR62036119
- AUR62044412
- LOC110692741 (ubiquitin-conjugating enzyme E2 4-like)
- AUR62029535
- AUR62019520
- AUR62038934
- AUR62016122
- AUR62030999
- LOC110723285 (probable ubiquitin-conjugating enzyme E2 18)
- AUR62008246
- LOC110714761 (ubiquitin-conjugating enzyme E2 22-like)
- AUR62030998
- LOC110686163 (ubiquitin-conjugating enzyme E2 2-like)

Protein homeostasis > ubiquitin-proteasome system > ubiquitin-fold protein conjugation > ubiquitin conjugation (ubiquitylation) > ubiquitin-ligase E3 activities (325):
AUR62000103, AUR62000242, AUR62000655, AUR62000875, AUR62000877, AUR62000878, AUR62000879, AUR62000880, AUR62000887, AUR62001175, AUR62001298, AUR62001395, AUR62001555, AUR62002199, AUR62002279, AUR62002391, AUR62003619, AUR62004417, AUR62004499, AUR62005087, AUR62005088, AUR62005096, AUR62005097, AUR62005098, AUR62005100,
AUR62005101, AUR62005102, AUR62005103, AUR62005212, AUR62005298, AUR62006091, AUR62007008, AUR62007848, AUR62008022, AUR62008484, AUR62009886, AUR62009952, AUR62009953, AUR62010051, AUR62010177, AUR62010239, AUR62010243, AUR62010635, AUR62010717, AUR62010859, AUR62010933, AUR62010949, AUR62011035, AUR62011847, AUR62012018,
AUR62012121, AUR62012553, AUR62012798, AUR62014138, AUR62014252, AUR62014815, AUR62015182, AUR62015353, AUR62016011, AUR62016025, AUR62016684, AUR62017010, AUR62017278, AUR62017719, AUR62017722, AUR62017929, AUR62018069, AUR62018439, AUR62018440, AUR62018702, AUR62018985, AUR62018986, AUR62018988, AUR62019402, AUR62020226,
AUR62020888, AUR62021230, AUR62021327, AUR62021445, AUR62021602, AUR62021854, AUR62022098, AUR62022149, AUR62022150, AUR62022596, AUR62023061, AUR62023206, AUR62023210, AUR62023256, AUR62023454, AUR62023797, AUR62024183, AUR62024663, AUR62024688, AUR62024724, AUR62024842, AUR62024853, AUR62025020, AUR62025334, AUR62025578,
AUR62025610, AUR62026345, AUR62026832, AUR62026848, AUR62027263, AUR62027822, AUR62027827, AUR62027828, AUR62027829, AUR62028434, AUR62028589, AUR62028771, AUR62029148, AUR62029377, AUR62029913, AUR62030014, AUR62030090, AUR62030729, AUR62030730, AUR62030985, AUR62030997, AUR62031041, AUR62031061, AUR62032315, AUR62032316,
AUR62032366, AUR62032377, AUR62032795, AUR62032957, AUR62033362, AUR62033734, AUR62033735, AUR62033794, AUR62034284, AUR62035142, AUR62036129, AUR62036368, AUR62036370, AUR62037201, AUR62037354, AUR62037970, AUR62038005, AUR62038215, AUR62038269, AUR62038895, AUR62038896, AUR62039047, AUR62039748, AUR62039749, AUR62039965,
AUR62039966, AUR62040177, AUR62040363, AUR62040492, AUR62040547, AUR62040715, AUR62040728, AUR62040767, AUR62041218, AUR62041245, AUR62041485, AUR62042285, AUR62042575, AUR62043996, AUR62044099, AUR62044198, AUR62044685, LOC110681874, LOC110682023, LOC110682167, LOC110682306, LOC110682376, LOC110682500, LOC110683451, LOC110683481,
LOC110683565, LOC110683665, LOC110684071, LOC110684078, LOC110685455, LOC110685805, LOC110686149, LOC110686270, LOC110686398, LOC110687815, LOC110687888, LOC110688087, LOC110688167, LOC110688245, LOC110688275, LOC110688433, LOC110688442, LOC110689156, LOC110689275, LOC110689361, LOC110689420, LOC110690752, LOC110691172, LOC110692280, LOC110692684,
LOC110692688, LOC110692689, LOC110693472, LOC110693601, LOC110694019, LOC110694138, LOC110694952, LOC110695000, LOC110695404, LOC110695555, LOC110696384, LOC110697991, LOC110698514, LOC110698525, LOC110698732, LOC110699886, LOC110700412, LOC110700420, LOC110700458, LOC110700475, LOC110700599, LOC110700625, LOC110701058, LOC110701271, LOC110701558,
LOC110702012, LOC110703321, LOC110704949, LOC110705025, LOC110705035, LOC110705364, LOC110706133, LOC110706209, LOC110706631, LOC110706891, LOC110707016, LOC110707547, LOC110708518, LOC110709272, LOC110709678, LOC110709698, LOC110709717, LOC110709815, LOC110709863, LOC110710088, LOC110710208, LOC110710244, LOC110710463, LOC110710697, LOC110711349,
LOC110711784, LOC110711854, LOC110712347, LOC110712355, LOC110712552, LOC110712603, LOC110712649, LOC110712782, LOC110713334, LOC110713680, LOC110714309, LOC110714540, LOC110714612, LOC110714875, LOC110715544, LOC110716108, LOC110716260, LOC110716416, LOC110717273, LOC110717677, LOC110717877, LOC110720009, LOC110720466, LOC110721196, LOC110721489,
LOC110721575, LOC110722706, LOC110722725, LOC110723608, LOC110724443, LOC110724661, LOC110724883, LOC110725681, LOC110725831, LOC110726422, LOC110726450, LOC110726824, LOC110727418, LOC110729088, LOC110729688, LOC110730154, LOC110730224, LOC110730372, LOC110731185, LOC110731741, LOC110731928, LOC110732160, LOC110732495, LOC110732569, LOC110733090,
LOC110733091, LOC110733093, LOC110733660, LOC110734140, LOC110734207, LOC110734308, LOC110734333, LOC110734338, LOC110734604, LOC110734758, LOC110735307, LOC110735519, LOC110735929, LOC110735935, LOC110736060, LOC110736390, LOC110736410, LOC110736608, LOC110736844, LOC110736961, LOC110737735, LOC110738147, LOC110738185, LOC110739145, LOC110739315

Protein homeostasis > ubiquitin-proteasome system > ubiquitin-fold protein conjugation > ubiquitin conjugation (ubiquitylation) > polyubiquitination (15):
AUR62009599 AUR62009600 AUR62013127 AUR62015059 AUR62020249 AUR62027818 AUR62028434 LOC110688148 LOC110688451 LOC110701271 LOC110701894 LOC110709863 LOC110712603 LOC110735307 LOC110736608

Protein homeostasis > ubiquitin-proteasome system > ubiquitin-fold protein conjugation > ubiquitin conjugation (ubiquitylation) > ubiquitin receptor regulatory protein (DA1) (4):
LOC110686227 AUR62012151 LOC110723090 LOC110699179

Identifier: 19.2.2.1
Parent bin: Protein homeostasis > ubiquitin-proteasome system > ubiquitin-fold protein conjugation
Child terms with annotated genes: Protein homeostasis > ubiquitin-proteasome system > ubiquitin-fold protein conjugation > ubiquitin conjugation (ubiquitylation) > ubiquitin-fold protein (UBQ) (6); Protein homeostasis > ubiquitin-proteasome system > ubiquitin-fold protein conjugation > ubiquitin conjugation (ubiquitylation) > ubiquitin-activating E1 protein (UBA) (4); Protein homeostasis > ubiquitin-proteasome system > ubiquitin-fold protein conjugation > ubiquitin conjugation (ubiquitylation) > ubiquitin-conjugating E2 protein (UBC) (30); Protein homeostasis > ubiquitin-proteasome system > ubiquitin-fold protein conjugation > ubiquitin conjugation (ubiquitylation) > ubiquitin-ligase E3 activities (325); Protein homeostasis > ubiquitin-proteasome system > ubiquitin-fold protein conjugation > ubiquitin conjugation (ubiquitylation) > polyubiquitination (15); Protein homeostasis > ubiquitin-proteasome system > ubiquitin-fold protein conjugation > ubiquitin conjugation (ubiquitylation) > ubiquitin receptor regulatory protein (DA1) (4)
